Fatty acid synthesis in Micrococcus luteus RIT305
Subsystem of AGORA2 Micrococcus luteus RIT305, a genome-scale metabolic model of Micrococcus luteus RIT305, version 2.01. It holds 126 reactions and 20 genes.
Reactions are grouped by the subsystem they have in other AGORA2 strains.

1. 2-methylpropionyl-ACPmalonyl-[acyl-carrier-protein] C-acyltransferase (decarboxylating), EC 2.3.1.41
   2-methylpropionyl-ACP,isobutyryl-ACP + H+ + Malonyl-[acyl-carrier protein] => 4-methyl-3-oxo-pentanoyl-ACP + acyl carrier protein + CO2  (cytoplasm)
   Genes: Micrococcus_luteus_RIT305__.RAST.CDS.274 and Micrococcus_luteus_RIT305__.RAST.CDS.272

2. 4-methyl-3-oxo-pentanoyl-ACPNADP+ oxidoreductase, EC 1.1.1.100
   4-methyl-3-oxo-pentanoyl-ACP + H+ + NADPH <=> 4-methyl-3-hydroxy-pentanoyl-ACP + NADP+  (cytoplasm)
   Genes: Micrococcus_luteus_RIT305__.RAST.CDS.1468 or Micrococcus_luteus_RIT305__.RAST.CDS.1453

3. 3-methylbutanoyl-ACPmalonyl-[acyl-carrier-protein] C-acyltransferase (decarboxylating), EC 2.3.1.41
   3-methylbutanoyl-ACP,isovaleryl-ACP + H+ + Malonyl-[acyl-carrier protein] => 5-methyl-3-oxo-hexanoyl-ACP + acyl carrier protein + CO2  (cytoplasm)
   Genes: Micrococcus_luteus_RIT305__.RAST.CDS.274 and Micrococcus_luteus_RIT305__.RAST.CDS.272

4. 5-methyl-3-oxo-hexanoyl-ACPNADP+ oxidoreductase, EC 1.1.1.100
   5-methyl-3-oxo-hexanoyl-ACP + H+ + NADPH <=> 5-methyl-3-hydroxy-hexanoyl-ACP + NADP+  (cytoplasm)
   Genes: Micrococcus_luteus_RIT305__.RAST.CDS.1468 or Micrococcus_luteus_RIT305__.RAST.CDS.1453

5. 5-methyl-3-hydroxy-hexanoyl-ACP hydro-lyase, EC 4.2.1.59
   5-methyl-3-hydroxy-hexanoyl-ACP => 5-methyl-trans-hex-2-enoyl-ACP + H2O  (cytoplasm)

6. 5mthex2eACP[c][e]:nad[c]P+ oxidoreductase (A-specific), EC 1.3.1.10
   5-methyl-trans-hex-2-enoyl-ACP + H+ + NADPH => 5-methyl-hexanoyl-ACP + NADP+  (cytoplasm)
   Genes: Micrococcus_luteus_RIT305__.RAST.CDS.1454

7. 5-methyl-hexanoyl-ACPmalonyl-[acyl-carrier-protein] C-acyltransferase (decarboxylating), EC 2.3.1.41
   5-methyl-hexanoyl-ACP + H+ + Malonyl-[acyl-carrier protein] => 7-methyl-3-oxo-octanoyl-ACP + acyl carrier protein + CO2  (cytoplasm)
   Genes: Micrococcus_luteus_RIT305__.RAST.CDS.272 and Micrococcus_luteus_RIT305__.RAST.CDS.274

8. 7-methyl-3-oxo-octanoyl-ACPNADP+ oxidoreductase, EC 1.1.1.100
   7-methyl-3-oxo-octanoyl-ACP + H+ + NADPH <=> 7-methyl-3-hydroxy-octanoyl-ACP + NADP+  (cytoplasm)
   Genes: Micrococcus_luteus_RIT305__.RAST.CDS.1453 or Micrococcus_luteus_RIT305__.RAST.CDS.1468

9. 7-methyl-3-hydroxy-octanoyl-ACP hydro-lyase, EC 4.2.1.59
   7-methyl-3-hydroxy-octanoyl-ACP => 7-methyl-trans-oct-2-enoyl-ACP + H2O  (cytoplasm)

10. 7mtoct2eACP[c][e]:nad[c]P+ oxidoreductase (A-specific), EC 1.3.1.10
   7-methyl-trans-oct-2-enoyl-ACP + H+ + NADPH => 7-methyl-octanoyl-ACP + NADP+  (cytoplasm)
   Genes: Micrococcus_luteus_RIT305__.RAST.CDS.1454

11. 7-methyl-octanoyl-ACPmalonyl-[acyl-carrier-protein] C-acyltransferase (decarboxylating), EC 2.3.1.41
   7-methyl-octanoyl-ACP + H+ + Malonyl-[acyl-carrier protein] => 9-methyl-3-oxo-decanoyl-ACP + acyl carrier protein + CO2  (cytoplasm)
   Genes: Micrococcus_luteus_RIT305__.RAST.CDS.274 and Micrococcus_luteus_RIT305__.RAST.CDS.272

12. 9-methyl-3-oxo-decanoyl-ACPNADP+ oxidoreductase, EC 1.1.1.100
   9-methyl-3-oxo-decanoyl-ACP + H+ + NADPH <=> 9-methyl-3-hydroxy-decanoyl-ACP + NADP+  (cytoplasm)
   Genes: Micrococcus_luteus_RIT305__.RAST.CDS.1453 or Micrococcus_luteus_RIT305__.RAST.CDS.1468

13. 9-methyl-3-hydroxy-decanoyl-ACP hydro-lyase, EC 4.2.1.59
   9-methyl-3-hydroxy-decanoyl-ACP => 9-methyl-trans-dec-2-enoyl-ACP + H2O  (cytoplasm)

14. 9mtdec2eACP[c][e]:nad[c]P+ oxidoreductase (A-specific, EC 1.3.1.10
   9-methyl-trans-dec-2-enoyl-ACP + H+ + NADPH => 9-methyl-decanoyl-ACP + NADP+  (cytoplasm)
   Genes: Micrococcus_luteus_RIT305__.RAST.CDS.1454

15. 9-methyl-decanoyl-ACPmalonyl-[acyl-carrier-protein] C-acyltransferase (decarboxylating), EC 2.3.1.41
   9-methyl-decanoyl-ACP + H+ + Malonyl-[acyl-carrier protein] => 11-methyl-3-oxo-dodecanoyl-ACP + acyl carrier protein + CO2  (cytoplasm)
   Genes: Micrococcus_luteus_RIT305__.RAST.CDS.274 and Micrococcus_luteus_RIT305__.RAST.CDS.272

16. 11-methyl-3-oxo-dodecanoyl-ACPNADP+ oxidoreductase, EC 1.1.1.100
   11-methyl-3-oxo-dodecanoyl-ACP + H+ + NADPH <=> 11-methyl-3-hydroxy-dodecanoyl-ACP + NADP+  (cytoplasm)
   Genes: Micrococcus_luteus_RIT305__.RAST.CDS.1453 or Micrococcus_luteus_RIT305__.RAST.CDS.1468

17. 11-methyl-3-hydroxy-dodecanoyl-ACP hydro-lyase, EC 4.2.1.59
   11-methyl-3-hydroxy-dodecanoyl-ACP => 11-methyl-trans-dodec-2-enoyl-ACP + H2O  (cytoplasm)

18. 11mtddec2eACP[c][e]:nad[c]P+ oxidoreductase (A-specific), EC 1.3.1.10
   11-methyl-trans-dodec-2-enoyl-ACP + H+ + NADPH => 11-methyl-dodecanoyl-ACP + NADP+  (cytoplasm)
   Genes: Micrococcus_luteus_RIT305__.RAST.CDS.1454

19. 11-methyl-dodecanoyl-ACPmalonyl-[acyl-carrier-protein] C-acyltransferase (decarboxylating), EC 2.3.1.41
   11-methyl-dodecanoyl-ACP + H+ + Malonyl-[acyl-carrier protein] => 13-methyl-3-oxo-tetra-decanoyl-ACP + acyl carrier protein + CO2  (cytoplasm)
   Genes: Micrococcus_luteus_RIT305__.RAST.CDS.272 and Micrococcus_luteus_RIT305__.RAST.CDS.274

20. 13-methyl-3-oxo-tetra-decanoyl-ACPNADP+ oxidoreductase, EC 1.1.1.100
   13-methyl-3-oxo-tetra-decanoyl-ACP + H+ + NADPH <=> 13-methyl-3-hydroxy-tetra-decanoyl-ACP + NADP+  (cytoplasm)
   Genes: Micrococcus_luteus_RIT305__.RAST.CDS.1453 or Micrococcus_luteus_RIT305__.RAST.CDS.1468

21. 13-methyl-3-hydroxy-tetra-decanoyl-ACP hydro-lyase, EC 4.2.1.59
   13-methyl-3-hydroxy-tetra-decanoyl-ACP => 13-methyl-trans-tetra-dec-2-enoyl-ACP + H2O  (cytoplasm)

22. 13mtmrs2eACP[c][e]:nad[c]P+ oxidoreductase (A-specific), EC 1.3.1.10
   13-methyl-trans-tetra-dec-2-enoyl-ACP + H+ + NADPH => 13-methyl-tetra-decanoyl-ACP + NADP+  (cytoplasm)
   Genes: Micrococcus_luteus_RIT305__.RAST.CDS.1454

23. 13-methyl-tetra-decanoyl-ACPmalonyl-[acyl-carrier-protein] C-acyltransferase (decarboxylating), EC 2.3.1.41
   13-methyl-tetra-decanoyl-ACP + H+ + Malonyl-[acyl-carrier protein] => 15-methyl-3-oxo-hexa-decanoyl-ACP + acyl carrier protein + CO2  (cytoplasm)
   Genes: Micrococcus_luteus_RIT305__.RAST.CDS.272 and Micrococcus_luteus_RIT305__.RAST.CDS.274

24. 15-methyl-3-oxo-hexa-decanoyl-ACPNADP+ oxidoreductase, EC 1.1.1.100
   15-methyl-3-oxo-hexa-decanoyl-ACP + H+ + NADPH <=> 15-methyl-3-hydroxy-hexa-decanoyl-ACP + NADP+  (cytoplasm)
   Genes: Micrococcus_luteus_RIT305__.RAST.CDS.1453 or Micrococcus_luteus_RIT305__.RAST.CDS.1468

25. 15-methyl-3-hydroxy-hexa-decanoyl-ACP hydro-lyase, EC 4.2.1.59
   15-methyl-3-hydroxy-hexa-decanoyl-ACP => 15-methyl-trans-hexa-dec-2-enoyl-ACP + H2O  (cytoplasm)

26. 15mtpalm2eACP[c][e]:nad[c]P+ oxidoreductase (A-specific), EC 1.3.1.10
   15-methyl-trans-hexa-dec-2-enoyl-ACP + H+ + NADPH => 15-methyl-hexa-decanoyl-ACP + NADP+  (cytoplasm)
   Genes: Micrococcus_luteus_RIT305__.RAST.CDS.1454

27. 4-methyl-3-oxo-hexanoyl-ACPmalonyl-[acyl-carrier-protein] C-acyltransferase (decarboxylating), EC 2.3.1.41
   2-methylbutanoyl-ACP,2-methylbutyryl-ACP + H+ + Malonyl-[acyl-carrier protein] => 4-methyl-3-oxo-hexanoyl-ACP + acyl carrier protein + CO2  (cytoplasm)
   Genes: Micrococcus_luteus_RIT305__.RAST.CDS.274 and Micrococcus_luteus_RIT305__.RAST.CDS.272

28. 4-methyl-3-oxo-hexanoyl-ACPNADP+ oxidoreductase, EC 1.1.1.100
   4-methyl-3-oxo-hexanoyl-ACP + H+ + NADPH <=> 4-methyl-3-hydroxy-hexanoyl-ACP + NADP+  (cytoplasm)
   Genes: Micrococcus_luteus_RIT305__.RAST.CDS.1453 or Micrococcus_luteus_RIT305__.RAST.CDS.1468

29. 4-methyl-3-hydroxy-hexanoyl-ACP hydro-lyase, EC 4.2.1.59
   4-methyl-3-hydroxy-hexanoyl-ACP => 4-methyl-trans-hex-2-enoyl-ACP + H2O  (cytoplasm)

30. 4mthex2eACP[c][e]:nad[c]P+ oxidoreductase (A-specific), EC 1.3.1.10
   4-methyl-trans-hex-2-enoyl-ACP + H+ + NADPH => 4-methyl-hexanoyl-ACP + NADP+  (cytoplasm)
   Genes: Micrococcus_luteus_RIT305__.RAST.CDS.1454

31. 4-methyl-hexanoyl-ACPmalonyl-[acyl-carrier-protein] C-acyltransferase (decarboxylating), EC 2.3.1.41
   4-methyl-hexanoyl-ACP + H+ + Malonyl-[acyl-carrier protein] => 6-methyl-3-oxo-octanoyl-ACP + acyl carrier protein + CO2  (cytoplasm)
   Genes: Micrococcus_luteus_RIT305__.RAST.CDS.272 and Micrococcus_luteus_RIT305__.RAST.CDS.274

32. 6-methyl-3-oxo-octanoyl-ACPNADP+ oxidoreductase, EC 1.1.1.100
   6-methyl-3-oxo-octanoyl-ACP + H+ + NADPH <=> 6-methyl-3-hydroxy-octanoyl-ACP + NADP+  (cytoplasm)
   Genes: Micrococcus_luteus_RIT305__.RAST.CDS.1468 or Micrococcus_luteus_RIT305__.RAST.CDS.1453

33. 6-methyl-3-hydroxy-octanoyl-ACP hydro-lyase, EC 4.2.1.59
   6-methyl-3-hydroxy-octanoyl-ACP => 6-methyl-trans-oct-2-enoyl-ACP + H2O  (cytoplasm)

34. 6mtoct2eACP[c][e]:nad[c]P+ oxidoreductase (A-specific), EC 1.3.1.10
   6-methyl-trans-oct-2-enoyl-ACP + H+ + NADPH => 6-methyl-octanoyl-ACP + NADP+  (cytoplasm)
   Genes: Micrococcus_luteus_RIT305__.RAST.CDS.1454

35. 6-methyl-octanoyl-ACPmalonyl-[acyl-carrier-protein] C-acyltransferase (decarboxylating), EC 2.3.1.41
   6-methyl-octanoyl-ACP + H+ + Malonyl-[acyl-carrier protein] => 8-methyl-3-oxo-decanoyl-ACP + acyl carrier protein + CO2  (cytoplasm)
   Genes: Micrococcus_luteus_RIT305__.RAST.CDS.272 and Micrococcus_luteus_RIT305__.RAST.CDS.274

36. 8-methyl-3-oxo-decanoyl-ACPNADP+ oxidoreductase, EC 1.1.1.100
   8-methyl-3-oxo-decanoyl-ACP + H+ + NADPH <=> 8-methyl-3-hydroxy-decanoyl-ACP + NADP+  (cytoplasm)
   Genes: Micrococcus_luteus_RIT305__.RAST.CDS.1468 or Micrococcus_luteus_RIT305__.RAST.CDS.1453

37. 8-methyl-3-hydroxy-decanoyl-ACP hydro-lyase, EC 4.2.1.59
   8-methyl-3-hydroxy-decanoyl-ACP => 8-methyl-trans-dec-2-enoyl-ACP + H2O  (cytoplasm)

38. 8mtdec2eACP[c][e]:nad[c]P+ oxidoreductase (A-specific), EC 1.3.1.10
   8-methyl-trans-dec-2-enoyl-ACP + H+ + NADPH => 8-methyl-decanoyl-ACP + NADP+  (cytoplasm)
   Genes: Micrococcus_luteus_RIT305__.RAST.CDS.1454

39. 8-methyl-decanoyl-ACPmalonyl-[acyl-carrier-protein] C-acyltransferase (decarboxylating), EC 2.3.1.41
   8-methyl-decanoyl-ACP + H+ + Malonyl-[acyl-carrier protein] => 10-methyl-3-oxo-dodecanoyl-ACP + acyl carrier protein + CO2  (cytoplasm)
   Genes: Micrococcus_luteus_RIT305__.RAST.CDS.272 and Micrococcus_luteus_RIT305__.RAST.CDS.274

40. 10-methyl-3-oxo-dodecanoyl-ACPNADP+ oxidoreductase, EC 1.1.1.100
   10-methyl-3-oxo-dodecanoyl-ACP + H+ + NADPH <=> 10-methyl-3-hydroxy-dodecanoyl-ACP + NADP+  (cytoplasm)
   Genes: Micrococcus_luteus_RIT305__.RAST.CDS.1453 or Micrococcus_luteus_RIT305__.RAST.CDS.1468

41. 10-methyl-3-hydroxy-dodecanoyl-ACP hydro-lyase, EC 4.2.1.59
   10-methyl-3-hydroxy-dodecanoyl-ACP => 10-methyl-trans-dodec-2-enoyl-ACP + H2O  (cytoplasm)

42. 10mtddec2eACP[c][e]:nad[c]P+ oxidoreductase (A-specific), EC 1.3.1.10
   10-methyl-trans-dodec-2-enoyl-ACP + H+ + NADPH => 10-methyl-dodecanoyl-ACP + NADP+  (cytoplasm)
   Genes: Micrococcus_luteus_RIT305__.RAST.CDS.1454

43. 10-methyl-dodecanoyl-ACPmalonyl-[acyl-carrier-protein] C-acyltransferase (decarboxylating), EC 2.3.1.41
   10-methyl-dodecanoyl-ACP + H+ + Malonyl-[acyl-carrier protein] => 12-methyl-3-oxo-tetra-decanoyl-ACP + acyl carrier protein + CO2  (cytoplasm)
   Genes: Micrococcus_luteus_RIT305__.RAST.CDS.274 and Micrococcus_luteus_RIT305__.RAST.CDS.272

44. 12-methyl-3-oxo-tetra-decanoyl-ACPNADP+ oxidoreductase, EC 1.1.1.100
   12-methyl-3-oxo-tetra-decanoyl-ACP + H+ + NADPH <=> 12-methyl-3-hydroxy-tetra-decanoyl-ACP + NADP+  (cytoplasm)
   Genes: Micrococcus_luteus_RIT305__.RAST.CDS.1453 or Micrococcus_luteus_RIT305__.RAST.CDS.1468

45. 12-methyl-3-hydroxy-tetra-decanoyl-ACP hydro-lyase, EC 4.2.1.59
   12-methyl-3-hydroxy-tetra-decanoyl-ACP => 12-methyl-trans-tetra-dec-2-enoyl-ACP + H2O  (cytoplasm)

46. 12mtmrs2eACP[c][e]:nad[c]P+ oxidoreductase (A-specific), EC 1.3.1.10
   12-methyl-trans-tetra-dec-2-enoyl-ACP + H+ + NADPH => 12-methyl-tetra-decanoyl-ACP + NADP+  (cytoplasm)
   Genes: Micrococcus_luteus_RIT305__.RAST.CDS.1454

47. 12-methyl-tetra-decanoyl-ACPmalonyl-[acyl-carrier-protein] C-acyltransferase (decarboxylating), EC 2.3.1.41
   12-methyl-tetra-decanoyl-ACP + H+ + Malonyl-[acyl-carrier protein] => 14-methyl-3-oxo-hexa-decanoyl-ACP + acyl carrier protein + CO2  (cytoplasm)
   Genes: Micrococcus_luteus_RIT305__.RAST.CDS.272 and Micrococcus_luteus_RIT305__.RAST.CDS.274

48. 14-methyl-3-oxo-hexa-decanoyl-ACPNADP+ oxidoreductase, EC 1.1.1.100
   14-methyl-3-oxo-hexa-decanoyl-ACP + H+ + NADPH <=> 14-methyl-3-hydroxy-hexa-decanoyl-ACP + NADP+  (cytoplasm)
   Genes: Micrococcus_luteus_RIT305__.RAST.CDS.1468 or Micrococcus_luteus_RIT305__.RAST.CDS.1453

49. 14-methyl-3-hydroxy-hexa-decanoyl-ACP hydro-lyase, EC 4.2.1.59
   14-methyl-3-hydroxy-hexa-decanoyl-ACP => 14-methyl-trans-hexa-dec-2-enoyl-ACP + H2O  (cytoplasm)

50. 14mtpalm2eACP[c][e]:nad[c]P+ oxidoreductase (A-specific), EC 1.3.1.10
   14-methyl-trans-hexa-dec-2-enoyl-ACP + H+ + NADPH => 14-methyl-hexa-decanoyl-ACP + NADP+  (cytoplasm)
   Genes: Micrococcus_luteus_RIT305__.RAST.CDS.1454

51. 10mtundec2eACP[c][e]:nad[c]P+ oxidoreductase (A-specific), EC 1.3.1.10
   10-methyl-trans-undec-2-enoyl-ACP + H+ + NADPH => 10-methyl-undecanoyl-ACP + NADP+  (cytoplasm)
   Genes: Micrococcus_luteus_RIT305__.RAST.CDS.1454

52. 10-methyl-undecanoyl-ACPmalonyl-[acyl-carrier-protein] C-acyltransferase (decarboxylating), EC 2.3.1.41
   10-methyl-undecanoyl-ACP + H+ + Malonyl-[acyl-carrier protein] => 12-methyl-3-oxo-tridecanoyl-ACP + acyl carrier protein + CO2  (cytoplasm)
   Genes: Micrococcus_luteus_RIT305__.RAST.CDS.272 and Micrococcus_luteus_RIT305__.RAST.CDS.274

53. 12-methyl-3-oxo-tridecanoyl-ACPNADP+ oxidoreductase, EC 1.1.1.100
   12-methyl-3-oxo-tridecanoyl-ACP + H+ + NADPH <=> 12-methyl-3-hydroxy-tridecanoyl-ACP + NADP+  (cytoplasm)
   Genes: Micrococcus_luteus_RIT305__.RAST.CDS.1453 or Micrococcus_luteus_RIT305__.RAST.CDS.1468

54. 12mttritec2eACP[c][e]:nad[c]P+ oxidoreductase (A-specific), EC 1.3.1.10
   12-methyl-trans-tridec-2-enoyl-ACP + H+ + NADPH => 12-methyl-tridecanoyl-ACP + NADP+  (cytoplasm)
   Genes: Micrococcus_luteus_RIT305__.RAST.CDS.1454

55. 12-methyl-tridecanoyl-ACPmalonyl-[acyl-carrier-protein] C-acyltransferase (decarboxylating), EC 2.3.1.41
   12-methyl-tridecanoyl-ACP + H+ + Malonyl-[acyl-carrier protein] => 14-methyl-3-oxo-pentadecanoyl-ACP + acyl carrier protein + CO2  (cytoplasm)
   Genes: Micrococcus_luteus_RIT305__.RAST.CDS.274 and Micrococcus_luteus_RIT305__.RAST.CDS.272

56. 14-methyl-3-oxo-pentadecanoyl-ACPNADP+ oxidoreductase, EC 1.1.1.100
   14-methyl-3-oxo-pentadecanoyl-ACP + H+ + NADPH <=> 14-methyl-3-hydroxy-pentadecanoyl-ACP + NADP+  (cytoplasm)
   Genes: Micrococcus_luteus_RIT305__.RAST.CDS.1453 or Micrococcus_luteus_RIT305__.RAST.CDS.1468

57. 14mtpentdec2eACP[c][e]:nad[c]P+ oxidoreductase (A-specific), EC 1.3.1.10
   14-methyl-trans-pentadec-2-enoyl-ACP + H+ + NADPH => 14-methyl-pentadecanoyl-ACP + NADP+  (cytoplasm)
   Genes: Micrococcus_luteus_RIT305__.RAST.CDS.1454

58. 4mtpent2eACP[c][e]:nad[c]P+ oxidoreductase (A-specific), EC 1.3.1.10
   4-methyl-trans-pent-2-enoyl-ACP + H+ + NADPH => 4-methyl-pentanoyl-ACP + NADP+  (cytoplasm)
   Genes: Micrococcus_luteus_RIT305__.RAST.CDS.1454

59. 4-methyl-pentanoyl-ACPmalonyl-[acyl-carrier-protein] C-acyltransferase (decarboxylating), EC 2.3.1.41
   4-methyl-pentanoyl-ACP + H+ + Malonyl-[acyl-carrier protein] => 6-methyl-3-oxo-heptanoyl-ACP + acyl carrier protein + CO2  (cytoplasm)
   Genes: Micrococcus_luteus_RIT305__.RAST.CDS.272 and Micrococcus_luteus_RIT305__.RAST.CDS.274

60. 6-methyl-3-oxo-heptanoyl-ACPNADP+ oxidoreductase, EC 1.1.1.100
   6-methyl-3-oxo-heptanoyl-ACP + H+ + NADPH <=> 6-methyl-3-hydroxy-heptanoyl-ACP + NADP+  (cytoplasm)
   Genes: Micrococcus_luteus_RIT305__.RAST.CDS.1468 or Micrococcus_luteus_RIT305__.RAST.CDS.1453

61. 6mthept2eACP[c][e]:nad[c]P+ oxidoreductase (A-specific), EC 1.3.1.10
   6-methyl-trans-hept-2-enoyl-ACP + H+ + NADPH => 6-methyl-heptanoyl-ACP + NADP+  (cytoplasm)
   Genes: Micrococcus_luteus_RIT305__.RAST.CDS.1454

62. 6-methyl-heptanoyl-ACPmalonyl-[acyl-carrier-protein] C-acyltransferase (decarboxylating), EC 2.3.1.41
   6-methyl-heptanoyl-ACP + H+ + Malonyl-[acyl-carrier protein] => 8-methyl-3-oxo-nonanoyl-ACP + acyl carrier protein + CO2  (cytoplasm)
   Genes: Micrococcus_luteus_RIT305__.RAST.CDS.272 and Micrococcus_luteus_RIT305__.RAST.CDS.274

63. 8-methyl-3-oxo-nonanoyl-ACPNADP+ oxidoreductase, EC 1.1.1.100
   8-methyl-3-oxo-nonanoyl-ACP + H+ + NADPH <=> 8-methyl-3-hydroxy-nonanoyl-ACP + NADP+  (cytoplasm)
   Genes: Micrococcus_luteus_RIT305__.RAST.CDS.1468 or Micrococcus_luteus_RIT305__.RAST.CDS.1453

64. 8mtnon2eACP[c][e]:nad[c]P+ oxidoreductase (A-specific), EC 1.3.1.10
   8-methyl-trans-non-2-enoyl-ACP + H+ + NADPH => 8-methyl-nonanoyl-ACP + NADP+  (cytoplasm)
   Genes: Micrococcus_luteus_RIT305__.RAST.CDS.1454

65. 8-methyl-nonanoyl-ACPmalonyl-[acyl-carrier-protein] C-acyltransferase (decarboxylating), EC 2.3.1.41
   8-methyl-nonanoyl-ACP + H+ + Malonyl-[acyl-carrier protein] => 10-methyl-3-oxo-undecanoyl-ACP + acyl carrier protein + CO2  (cytoplasm)
   Genes: Micrococcus_luteus_RIT305__.RAST.CDS.272 and Micrococcus_luteus_RIT305__.RAST.CDS.274

66. 10-methyl-3-oxo-undecanoyl-ACPNADP+ oxidoreductase, EC 1.1.1.100
   10-methyl-3-oxo-undecanoyl-ACP + H+ + NADPH <=> 10-methyl-3-hydroxy-undecanoyl-ACP + NADP+  (cytoplasm)
   Genes: Micrococcus_luteus_RIT305__.RAST.CDS.1468 or Micrococcus_luteus_RIT305__.RAST.CDS.1453

67. 3-hydroxyacyl-CoA dehydratase (3-hydroxyisobutyryl-CoA), EC 4.2.1.17
   2-Methylprop-2-enoyl-CoA + H2O => (S)-3-Hydroxyisobutyryl-CoA  (cytoplasm)
   Genes: Micrococcus_luteus_RIT305__.RAST.CDS.1138 or Micrococcus_luteus_RIT305__.RAST.CDS.1800 or Micrococcus_luteus_RIT305__.RAST.CDS.1495 or Micrococcus_luteus_RIT305__.RAST.CDS.1498

68. 2-Methylprop-2-enoyl-CoA (2-Methylbut-2-enoyl-CoA), EC 4.2.1.17
   2-methylcrotonoyl-CoA(4-) + H2O <=> (2S,3S)-3-hydroxy-2-methylbutanoyl-CoA(4-)  (cytoplasm)
   Genes: Micrococcus_luteus_RIT305__.RAST.CDS.1495 or Micrococcus_luteus_RIT305__.RAST.CDS.1498 or Micrococcus_luteus_RIT305__.RAST.CDS.1800 or Micrococcus_luteus_RIT305__.RAST.CDS.1138 or Micrococcus_luteus_RIT305__.RAST.CDS.578

69. 3-hydroxyacyl-CoA dehydrogenase (2-Methylacetoacetyl-CoA), EC 1.1.1.35
   (2S,3S)-3-hydroxy-2-methylbutanoyl-CoA(4-) + NAD+ <=> 2-methylacetoacetyl-CoA(4-) + H+ + NADH  (cytoplasm)
   Genes: (Micrococcus_luteus_RIT305__.RAST.CDS.1138 or Micrococcus_luteus_RIT305__.RAST.CDS.578 or Micrococcus_luteus_RIT305__.RAST.CDS.1506) and Micrococcus_luteus_RIT305__.RAST.CDS.578

70. Fatty-Acid- Coenzyme A Ligase (Tetradecanoate), EC 6.2.1.3
   ATP + CoA + tetradecanoate (n-C14:0) => AMP + Diphosphate + Tetradecanoyl-CoA (n-C14:0CoA)  (cytoplasm)
   Genes: Micrococcus_luteus_RIT305__.RAST.CDS.2408 or Micrococcus_luteus_RIT305__.RAST.CDS.869 or Micrococcus_luteus_RIT305__.RAST.CDS.1763 or Micrococcus_luteus_RIT305__.RAST.CDS.2346 or Micrococcus_luteus_RIT305__.RAST.CDS.2144 or Micrococcus_luteus_RIT305__.RAST.CDS.847 or Micrococcus_luteus_RIT305__.RAST.CDS.584 or Micrococcus_luteus_RIT305__.RAST.CDS.576 or Micrococcus_luteus_RIT305__.RAST.CDS.581

71. C160 Fatty Acid Activation, EC 6.2.1.3
   ATP + CoA + Hexadecanoate (n-C16:0) => AMP + Palmitoyl-CoA (n-C16:0CoA) + Diphosphate  (cytoplasm)
   Genes: Micrococcus_luteus_RIT305__.RAST.CDS.1763 or Micrococcus_luteus_RIT305__.RAST.CDS.2408 or Micrococcus_luteus_RIT305__.RAST.CDS.869 or Micrococcus_luteus_RIT305__.RAST.CDS.584 or Micrococcus_luteus_RIT305__.RAST.CDS.576 or Micrococcus_luteus_RIT305__.RAST.CDS.581 or Micrococcus_luteus_RIT305__.RAST.CDS.2346 or Micrococcus_luteus_RIT305__.RAST.CDS.2144 or Micrococcus_luteus_RIT305__.RAST.CDS.847

72. Fatty-Acid- Coenzyme A Ligase (Hexadecenoate)
   ATP + CoA + Hexadecenoate (n-C16:1) <=> AMP + Hexadecenoyl-CoA (n-C16:1CoA) + Diphosphate  (cytoplasm)
   Genes: Micrococcus_luteus_RIT305__.RAST.CDS.847 or Micrococcus_luteus_RIT305__.RAST.CDS.2144 or Micrococcus_luteus_RIT305__.RAST.CDS.2346 or Micrococcus_luteus_RIT305__.RAST.CDS.581 or Micrococcus_luteus_RIT305__.RAST.CDS.576 or Micrococcus_luteus_RIT305__.RAST.CDS.584 or Micrococcus_luteus_RIT305__.RAST.CDS.869 or Micrococcus_luteus_RIT305__.RAST.CDS.2408 or Micrococcus_luteus_RIT305__.RAST.CDS.1763

73. C180 Fatty Acid Activation, EC 6.2.1.3
   ATP + CoA + octadecanoate (n-C18:0) => AMP + Diphosphate + Stearoyl-CoA (n-C18:0CoA)  (cytoplasm)
   Genes: Micrococcus_luteus_RIT305__.RAST.CDS.2346 or Micrococcus_luteus_RIT305__.RAST.CDS.847 or Micrococcus_luteus_RIT305__.RAST.CDS.2144 or Micrococcus_luteus_RIT305__.RAST.CDS.584 or Micrococcus_luteus_RIT305__.RAST.CDS.576 or Micrococcus_luteus_RIT305__.RAST.CDS.581 or Micrococcus_luteus_RIT305__.RAST.CDS.2408 or Micrococcus_luteus_RIT305__.RAST.CDS.869 or Micrococcus_luteus_RIT305__.RAST.CDS.1763

74. C181 Fatty Acid Activation, EC 6.2.1.3
   ATP + CoA + octadecenoate (n-C18:1) => AMP + Octadecenoyl-CoA (n-C18:1CoA) + Diphosphate  (cytoplasm)
   Genes: Micrococcus_luteus_RIT305__.RAST.CDS.2144 or Micrococcus_luteus_RIT305__.RAST.CDS.847 or Micrococcus_luteus_RIT305__.RAST.CDS.2346 or Micrococcus_luteus_RIT305__.RAST.CDS.584 or Micrococcus_luteus_RIT305__.RAST.CDS.581 or Micrococcus_luteus_RIT305__.RAST.CDS.576 or Micrococcus_luteus_RIT305__.RAST.CDS.2408 or Micrococcus_luteus_RIT305__.RAST.CDS.869 or Micrococcus_luteus_RIT305__.RAST.CDS.1763

75. fatty-acid--CoA ligase (ANTEISO15), EC 6.2.1.3
   ATP + CoA + Fatty acid (Anteiso-C15:0) <=> fa4coa,Anteiso-C15:0 CoA Anteisopentadecanoyl-CoA + AMP + Diphosphate  (cytoplasm)
   Genes: Micrococcus_luteus_RIT305__.RAST.CDS.1763 or Micrococcus_luteus_RIT305__.RAST.CDS.2408 or Micrococcus_luteus_RIT305__.RAST.CDS.869 or Micrococcus_luteus_RIT305__.RAST.CDS.584 or Micrococcus_luteus_RIT305__.RAST.CDS.581 or Micrococcus_luteus_RIT305__.RAST.CDS.576 or Micrococcus_luteus_RIT305__.RAST.CDS.2144 or Micrococcus_luteus_RIT305__.RAST.CDS.847 or Micrococcus_luteus_RIT305__.RAST.CDS.2346

76. fatty-acid--CoA ligase (ANTEISO17), EC 6.2.1.3
   ATP + CoA + Fatty acid (Anteiso-C17:0) <=> fa12coa,Anteiso-C17:0 CoA Anteisoheptadecanoyl-CoA + AMP + Diphosphate  (cytoplasm)
   Genes: Micrococcus_luteus_RIT305__.RAST.CDS.1763 or Micrococcus_luteus_RIT305__.RAST.CDS.2408 or Micrococcus_luteus_RIT305__.RAST.CDS.869 or Micrococcus_luteus_RIT305__.RAST.CDS.584 or Micrococcus_luteus_RIT305__.RAST.CDS.576 or Micrococcus_luteus_RIT305__.RAST.CDS.581 or Micrococcus_luteus_RIT305__.RAST.CDS.2346 or Micrococcus_luteus_RIT305__.RAST.CDS.2144 or Micrococcus_luteus_RIT305__.RAST.CDS.847

77. fatty-acid--CoA ligase (ISO14), EC 6.2.1.3
   ATP + CoA + Fatty acid (Iso-C14:0) <=> AMP + fa1coa,Iso-C14:0 CoA Isotetradecanoyl-CoA + Diphosphate  (cytoplasm)
   Genes: Micrococcus_luteus_RIT305__.RAST.CDS.2346 or Micrococcus_luteus_RIT305__.RAST.CDS.847 or Micrococcus_luteus_RIT305__.RAST.CDS.2144 or Micrococcus_luteus_RIT305__.RAST.CDS.576 or Micrococcus_luteus_RIT305__.RAST.CDS.581 or Micrococcus_luteus_RIT305__.RAST.CDS.584 or Micrococcus_luteus_RIT305__.RAST.CDS.869 or Micrococcus_luteus_RIT305__.RAST.CDS.2408 or Micrococcus_luteus_RIT305__.RAST.CDS.1763

78. fatty-acid--CoA ligase (ISO15), EC 6.2.1.3
   ATP + CoA + Fatty acid (Iso-C15:0) <=> AMP + fa3coa,Iso-C15:0 CoA Isopentadecanoyl-CoA + Diphosphate  (cytoplasm)
   Genes: Micrococcus_luteus_RIT305__.RAST.CDS.584 or Micrococcus_luteus_RIT305__.RAST.CDS.581 or Micrococcus_luteus_RIT305__.RAST.CDS.576 or Micrococcus_luteus_RIT305__.RAST.CDS.847 or Micrococcus_luteus_RIT305__.RAST.CDS.2144 or Micrococcus_luteus_RIT305__.RAST.CDS.2346 or Micrococcus_luteus_RIT305__.RAST.CDS.1763 or Micrococcus_luteus_RIT305__.RAST.CDS.2408 or Micrococcus_luteus_RIT305__.RAST.CDS.869

79. fatty-acid--CoA ligase (ISO16), EC 6.2.1.3
   ATP + CoA + Fatty acid (iso-C16:0) <=> AMP + fa6coa,Iso-C16:0 CoA Isohexadecanoyl-CoA + Diphosphate  (cytoplasm)
   Genes: Micrococcus_luteus_RIT305__.RAST.CDS.584 or Micrococcus_luteus_RIT305__.RAST.CDS.581 or Micrococcus_luteus_RIT305__.RAST.CDS.576 or Micrococcus_luteus_RIT305__.RAST.CDS.2144 or Micrococcus_luteus_RIT305__.RAST.CDS.847 or Micrococcus_luteus_RIT305__.RAST.CDS.2346 or Micrococcus_luteus_RIT305__.RAST.CDS.1763 or Micrococcus_luteus_RIT305__.RAST.CDS.2408 or Micrococcus_luteus_RIT305__.RAST.CDS.869

80. fatty-acid--CoA ligase (ISO17), EC 6.2.1.3
   ATP + CoA + Fatty acid (Iso-C17:0) <=> AMP + fa11coa, Iso-C17:0 CoA Isoheptadecanoyl-CoA + Diphosphate  (cytoplasm)
   Genes: Micrococcus_luteus_RIT305__.RAST.CDS.576 or Micrococcus_luteus_RIT305__.RAST.CDS.581 or Micrococcus_luteus_RIT305__.RAST.CDS.584 or Micrococcus_luteus_RIT305__.RAST.CDS.2346 or Micrococcus_luteus_RIT305__.RAST.CDS.847 or Micrococcus_luteus_RIT305__.RAST.CDS.2144 or Micrococcus_luteus_RIT305__.RAST.CDS.1763 or Micrococcus_luteus_RIT305__.RAST.CDS.869 or Micrococcus_luteus_RIT305__.RAST.CDS.2408

81. 3-hydroxyacyl-CoA dehydrogenase (acetoacetyl-CoA), EC 1.1.1.35
   Acetoacetyl-CoA + H+ + NADH <=> (S)-3-hydroxybutanoyl-CoA(4-) + NAD+  (cytoplasm)
   Genes: (Micrococcus_luteus_RIT305__.RAST.CDS.1138 or Micrococcus_luteus_RIT305__.RAST.CDS.578 or Micrococcus_luteus_RIT305__.RAST.CDS.1506) and Micrococcus_luteus_RIT305__.RAST.CDS.578

82. 3-hydroxyacyl-CoA dehydratase (3-hydroxybutanoyl-CoA), EC 4.2.1.17
   (S)-3-hydroxybutanoyl-CoA(4-) <=> crotonoyl-CoA(4-) + H2O  (cytoplasm)
   Genes: Micrococcus_luteus_RIT305__.RAST.CDS.1138 or Micrococcus_luteus_RIT305__.RAST.CDS.1498 or Micrococcus_luteus_RIT305__.RAST.CDS.1495 or Micrococcus_luteus_RIT305__.RAST.CDS.1800

83. 3-hydroxyacyl-CoA dehydrogenase (3-oxohexanoyl-CoA), EC 1.1.1.35
   3-Oxohexanoyl-CoA + H+ + NADH <=> (S)-3-Hydroxyhexanoyl-CoA + NAD+  (cytoplasm)
   Genes: (Micrococcus_luteus_RIT305__.RAST.CDS.578 or Micrococcus_luteus_RIT305__.RAST.CDS.1506 or Micrococcus_luteus_RIT305__.RAST.CDS.1138) and Micrococcus_luteus_RIT305__.RAST.CDS.578

84. 3-hydroxyacyl-CoA dehydrogenase (3-oxooctanoyl-CoA), EC 1.1.1.35
   3-Oxooctanoyl-CoA + H+ + NADH <=> (S)-3-Hydroxyoctanoyl-CoA + NAD+  (cytoplasm)
   Genes: Micrococcus_luteus_RIT305__.RAST.CDS.578 and (Micrococcus_luteus_RIT305__.RAST.CDS.1138 or Micrococcus_luteus_RIT305__.RAST.CDS.1506 or Micrococcus_luteus_RIT305__.RAST.CDS.578)

85. 3-hydroxyacyl-CoA dehydratase (3-hydroxyoctanoyl-CoA), EC 4.2.1.17
   (S)-3-Hydroxyoctanoyl-CoA <=> H2O + trans-Oct-2-enoyl-CoA  (cytoplasm)
   Genes: Micrococcus_luteus_RIT305__.RAST.CDS.1498 or Micrococcus_luteus_RIT305__.RAST.CDS.1495 or Micrococcus_luteus_RIT305__.RAST.CDS.1800 or Micrococcus_luteus_RIT305__.RAST.CDS.1138

86. 3-hydroxyacyl-CoA dehydrogenase (3-oxodecanoyl-CoA), EC 1.1.1.35
   3-Oxodecanoyl-CoA + H+ + NADH <=> (S)-3-Hydroxydecanoyl-CoA + NAD+  (cytoplasm)
   Genes: (Micrococcus_luteus_RIT305__.RAST.CDS.1506 or Micrococcus_luteus_RIT305__.RAST.CDS.578 or Micrococcus_luteus_RIT305__.RAST.CDS.1138) and Micrococcus_luteus_RIT305__.RAST.CDS.578

87. 3-hydroxyacyl-CoA dehydratase (3-hydroxydecanoyl-CoA), EC 4.2.1.17
   (S)-3-Hydroxydecanoyl-CoA <=> trans-Dec-2-enoyl-CoA + H2O  (cytoplasm)
   Genes: Micrococcus_luteus_RIT305__.RAST.CDS.1498 or Micrococcus_luteus_RIT305__.RAST.CDS.1495 or Micrococcus_luteus_RIT305__.RAST.CDS.1800 or Micrococcus_luteus_RIT305__.RAST.CDS.1138

88. 3-hydroxyacyl-CoA dehydrogenase (3-oxododecanoyl-CoA), EC 1.1.1.35
   3-Oxododecanoyl-CoA + H+ + NADH <=> (S)-3-Hydroxydodecanoyl-CoA + NAD+  (cytoplasm)
   Genes: (Micrococcus_luteus_RIT305__.RAST.CDS.578 or Micrococcus_luteus_RIT305__.RAST.CDS.1506 or Micrococcus_luteus_RIT305__.RAST.CDS.1138) and Micrococcus_luteus_RIT305__.RAST.CDS.578

89. 3-hydroxyacyl-CoA dehydratase (3-hydroxydodecanoyl-CoA), EC 4.2.1.17
   (S)-3-Hydroxydodecanoyl-CoA <=> trans-Dodec-2-enoyl-CoA + H2O  (cytoplasm)
   Genes: Micrococcus_luteus_RIT305__.RAST.CDS.1495 or Micrococcus_luteus_RIT305__.RAST.CDS.1498 or Micrococcus_luteus_RIT305__.RAST.CDS.1800 or Micrococcus_luteus_RIT305__.RAST.CDS.1138

90. 3-hydroxyacyl-CoA dehydrogenase (3-oxotetradecanoyl-CoA), EC 1.1.1.35
   3-Oxotetradecanoyl-CoA + H+ + NADH <=> (S)-3-Hydroxytetradecanoyl-CoA + NAD+  (cytoplasm)
   Genes: Micrococcus_luteus_RIT305__.RAST.CDS.578 and (Micrococcus_luteus_RIT305__.RAST.CDS.578 or Micrococcus_luteus_RIT305__.RAST.CDS.1506 or Micrococcus_luteus_RIT305__.RAST.CDS.1138)

91. 3-hydroxyacyl-CoA dehydratase (3-hydroxytetradecanoyl-CoA), EC 4.2.1.17
   (S)-3-Hydroxytetradecanoyl-CoA <=> H2O + trans-Tetradec-2-enoyl-CoA  (cytoplasm)
   Genes: Micrococcus_luteus_RIT305__.RAST.CDS.1495 or Micrococcus_luteus_RIT305__.RAST.CDS.1498 or Micrococcus_luteus_RIT305__.RAST.CDS.1800 or Micrococcus_luteus_RIT305__.RAST.CDS.1138

92. 3-hydroxyacyl-CoA dehydrogenase (3-oxohexadecanoyl-CoA), EC 1.1.1.35
   3-oxopalmitoyl-CoA(4-) + H+ + NADH <=> (S)-3-Hydroxyhexadecanoyl-CoA + NAD+  (cytoplasm)
   Genes: Micrococcus_luteus_RIT305__.RAST.CDS.578 and (Micrococcus_luteus_RIT305__.RAST.CDS.1138 or Micrococcus_luteus_RIT305__.RAST.CDS.1506 or Micrococcus_luteus_RIT305__.RAST.CDS.578)

93. 3-hydroxyacyl-CoA dehydratase (3-hydroxyhexadecanoyl-CoA), EC 4.2.1.17
   (S)-3-Hydroxyhexadecanoyl-CoA <=> H2O + trans-Hexadec-2-enoyl-CoA  (cytoplasm)
   Genes: Micrococcus_luteus_RIT305__.RAST.CDS.1800 or Micrococcus_luteus_RIT305__.RAST.CDS.1498 or Micrococcus_luteus_RIT305__.RAST.CDS.1495 or Micrococcus_luteus_RIT305__.RAST.CDS.1138

94. 3-hydroxyadipyl-CoA dehydrogenase (NADH), EC 1.1.1.35
   (3S)-3-Hydroxyadipyl-CoA + NAD+ => H+ + NADH + 3-Oxoadipyl-CoA  (cytoplasm)
   Genes: (Micrococcus_luteus_RIT305__.RAST.CDS.1506 or Micrococcus_luteus_RIT305__.RAST.CDS.578 or Micrococcus_luteus_RIT305__.RAST.CDS.1138) and Micrococcus_luteus_RIT305__.RAST.CDS.578

95. beta-ketoacyl-ACP synthase, EC 2.3.1.41
   Acetyl-ACP + H+ + Malonyl-[acyl-carrier protein] => acyl carrier protein + Acetoacetyl-ACP + CO2  (cytoplasm)
   Genes: Micrococcus_luteus_RIT305__.RAST.CDS.274 and Micrococcus_luteus_RIT305__.RAST.CDS.272

96. 3-oxoacyl-[acyl-carrier-protein] reductase (n-C4:0), EC 1.1.1.100
   Acetoacetyl-ACP + H+ + NADPH <=> (3R)-3-Hydroxyacyl-[acyl-carrier protein] + NADP+  (cytoplasm)
   Genes: Micrococcus_luteus_RIT305__.RAST.CDS.1453 or Micrococcus_luteus_RIT305__.RAST.CDS.1468

97. 3-hydroxyacyl-[acyl-carrier-protein] dehydratase (n-C4:0), EC 4.2.1.59
   (3R)-3-Hydroxyacyl-[acyl-carrier protein] => But-2-enoyl-[acyl-carrier protein] + H2O  (cytoplasm)

98. enoyl-[acyl-carrier-protein] reductase (NADPH) (n-C4:0), EC 1.3.1.10
   But-2-enoyl-[acyl-carrier protein] + H+ + NADPH => Butyryl-ACP (n-C4:0ACP) + NADP+  (cytoplasm)
   Genes: Micrococcus_luteus_RIT305__.RAST.CDS.1454

99. 3-oxoacyl-[acyl-carrier-protein] synthase (n-C6:0), EC 2.3.1.41
   Butyryl-ACP (n-C4:0ACP) + H+ + Malonyl-[acyl-carrier protein] => 3-Oxohexanoyl-[acyl-carrier protein] + acyl carrier protein + CO2  (cytoplasm)
   Genes: Micrococcus_luteus_RIT305__.RAST.CDS.274 and Micrococcus_luteus_RIT305__.RAST.CDS.272

100. 3-oxoacyl-[acyl-carrier-protein] reductase (n-C6:0), EC 1.1.1.100
   3-Oxohexanoyl-[acyl-carrier protein] + H+ + NADPH <=> (R)-3-Hydroxyhexanoyl-[acyl-carrier protein] + NADP+  (cytoplasm)
   Genes: Micrococcus_luteus_RIT305__.RAST.CDS.1468 or Micrococcus_luteus_RIT305__.RAST.CDS.1453

101. 3-hydroxyacyl-[acyl-carrier-protein] dehydratase (n-C6:0), EC 4.2.1.59
   (R)-3-Hydroxyhexanoyl-[acyl-carrier protein] => H2O + trans-Hex-2-enoyl-[acyl-carrier protein]  (cytoplasm)

102. enoyl-[acyl-carrier-protein] reductase (NADPH) (n-C6:0), EC 1.3.1.10
   H+ + NADPH + trans-Hex-2-enoyl-[acyl-carrier protein] => Hexanoyl-ACP (n-C6:0ACP) + NADP+  (cytoplasm)
   Genes: Micrococcus_luteus_RIT305__.RAST.CDS.1454

103. 3-oxoacyl-[acyl-carrier-protein] synthase (n-C8:0), EC 2.3.1.41
   H+ + Hexanoyl-ACP (n-C6:0ACP) + Malonyl-[acyl-carrier protein] => 3-Oxooctanoyl-[acyl-carrier protein] + acyl carrier protein + CO2  (cytoplasm)
   Genes: Micrococcus_luteus_RIT305__.RAST.CDS.272 and Micrococcus_luteus_RIT305__.RAST.CDS.274

104. 3-oxoacyl-[acyl-carrier-protein] reductase (n-C8:0), EC 1.1.1.100
   3-Oxooctanoyl-[acyl-carrier protein] + H+ + NADPH <=> (R)-3-Hydroxyoctanoyl-[acyl-carrier protein] + NADP+  (cytoplasm)
   Genes: Micrococcus_luteus_RIT305__.RAST.CDS.1453 or Micrococcus_luteus_RIT305__.RAST.CDS.1468

105. 3-hydroxyacyl-[acyl-carrier-protein] dehydratase (n-C8:0), EC 4.2.1.59
   (R)-3-Hydroxyoctanoyl-[acyl-carrier protein] => H2O + trans-Oct-2-enoyl-[acyl-carrier protein]  (cytoplasm)

106. enoyl-[acyl-carrier-protein] reductase (NADPH) (n-C8:0), EC 1.3.1.10
   H+ + NADPH + trans-Oct-2-enoyl-[acyl-carrier protein] => NADP+ + Octanoyl-ACP (n-C8:0ACP)  (cytoplasm)
   Genes: Micrococcus_luteus_RIT305__.RAST.CDS.1454

107. 3-oxoacyl-[acyl-carrier-protein] synthase (n-C10:0), EC 2.3.1.41
   H+ + Malonyl-[acyl-carrier protein] + Octanoyl-ACP (n-C8:0ACP) => 3-Oxodecanoyl-[acyl-carrier protein] + acyl carrier protein + CO2  (cytoplasm)
   Genes: Micrococcus_luteus_RIT305__.RAST.CDS.274 and Micrococcus_luteus_RIT305__.RAST.CDS.272

108. 3-oxoacyl-[acyl-carrier-protein] reductase (n-C10:0), EC 1.1.1.100
   3-Oxodecanoyl-[acyl-carrier protein] + H+ + NADPH <=> (R)-3-Hydroxydecanoyl-[acyl-carrier protein] + NADP+  (cytoplasm)
   Genes: Micrococcus_luteus_RIT305__.RAST.CDS.1453 or Micrococcus_luteus_RIT305__.RAST.CDS.1468

109. 3-hydroxyacyl-[acyl-carrier-protein] dehydratase (n-C10:0), EC 4.2.1.59
   (R)-3-Hydroxydecanoyl-[acyl-carrier protein] => H2O + trans-Dec-2-enoyl-[acyl-carrier protein]  (cytoplasm)

110. enoyl-[acyl-carrier-protein] reductase (NADPH) (n-C10:0), EC 1.3.1.10
   H+ + NADPH + trans-Dec-2-enoyl-[acyl-carrier protein] => Decanoyl-ACP (n-C10:0ACP) + NADP+  (cytoplasm)
   Genes: Micrococcus_luteus_RIT305__.RAST.CDS.1454

111. 3-oxoacyl-[acyl-carrier-protein] synthase (n-C12:0), EC 2.3.1.41
   Decanoyl-ACP (n-C10:0ACP) + H+ + Malonyl-[acyl-carrier protein] => 3-Oxododecanoyl-[acyl-carrier protein] + acyl carrier protein + CO2  (cytoplasm)
   Genes: Micrococcus_luteus_RIT305__.RAST.CDS.274 and Micrococcus_luteus_RIT305__.RAST.CDS.272

112. 3-oxoacyl-[acyl-carrier-protein] reductase (n-C12:0), EC 1.1.1.100
   3-Oxododecanoyl-[acyl-carrier protein] + H+ + NADPH <=> (R)-3-Hydroxydodecanoyl-[acyl-carrier protein] + NADP+  (cytoplasm)
   Genes: Micrococcus_luteus_RIT305__.RAST.CDS.1453 or Micrococcus_luteus_RIT305__.RAST.CDS.1468

113. 3-hydroxyacyl-[acyl-carrier-protein] dehydratase (n-C12:0), EC 4.2.1.59
   (R)-3-Hydroxydodecanoyl-[acyl-carrier protein] => H2O + trans-Dodec-2-enoyl-[acyl-carrier protein]  (cytoplasm)

114. enoyl-[acyl-carrier-protein] reductase (NADPH) (n-C12:0), EC 1.3.1.10
   H+ + NADPH + trans-Dodec-2-enoyl-[acyl-carrier protein] => Dodecanoyl-ACP (n-C12:0ACP) + NADP+  (cytoplasm)
   Genes: Micrococcus_luteus_RIT305__.RAST.CDS.1454

115. 3-oxoacyl-[acyl-carrier-protein] synthase (n-C14:0), EC 2.3.1.41
   Dodecanoyl-ACP (n-C12:0ACP) + H+ + Malonyl-[acyl-carrier protein] => 3-Oxotetradecanoyl-[acyl-carrier protein] + acyl carrier protein + CO2  (cytoplasm)
   Genes: Micrococcus_luteus_RIT305__.RAST.CDS.274 and Micrococcus_luteus_RIT305__.RAST.CDS.272

116. 3-oxoacyl-[acyl-carrier-protein] reductase (n-C14:0), EC 1.1.1.100
   3-Oxotetradecanoyl-[acyl-carrier protein] + H+ + NADPH <=> (R)-3-Hydroxytetradecanoyl-[acyl-carrier protein] + NADP+  (cytoplasm)
   Genes: Micrococcus_luteus_RIT305__.RAST.CDS.1453 or Micrococcus_luteus_RIT305__.RAST.CDS.1468

117. 3-hydroxyacyl-[acyl-carrier-protein] dehydratase (n-C14:0), EC 4.2.1.59
   (R)-3-Hydroxytetradecanoyl-[acyl-carrier protein] => H2O + trans-Tetradec-2-enoyl-[acyl-carrier protein]  (cytoplasm)

118. enoyl-[acyl-carrier-protein] reductase (NADPH) (n-C14:0), EC 1.3.1.10
   H+ + NADPH + trans-Tetradec-2-enoyl-[acyl-carrier protein] => Myristoyl-ACP (n-C14:0ACP) + NADP+  (cytoplasm)
   Genes: Micrococcus_luteus_RIT305__.RAST.CDS.1454

119. 3-oxoacyl-[acyl-carrier-protein] synthase (n-C16:0), EC 2.3.1.41
   H+ + Malonyl-[acyl-carrier protein] + Myristoyl-ACP (n-C14:0ACP) => 3-Oxohexadecanoyl-[acyl-carrier protein] + acyl carrier protein + CO2  (cytoplasm)
   Genes: Micrococcus_luteus_RIT305__.RAST.CDS.274 and Micrococcus_luteus_RIT305__.RAST.CDS.272

120. 3-oxoacyl-[acyl-carrier-protein] reductase (n-C16:0), EC 1.1.1.100
   3-Oxohexadecanoyl-[acyl-carrier protein] + H+ + NADPH <=> R-3-hydroxypalmitoyl-[acyl-carrier protein] + NADP+  (cytoplasm)
   Genes: Micrococcus_luteus_RIT305__.RAST.CDS.1468 or Micrococcus_luteus_RIT305__.RAST.CDS.1453

121. 3-hydroxyacyl-[acyl-carrier-protein] dehydratase (n-C16:0), EC 4.2.1.59
   R-3-hydroxypalmitoyl-[acyl-carrier protein] => H2O + trans-Hexadec-2-enoyl-[acyl-carrier protein]  (cytoplasm)

122. enoyl-[acyl-carrier-protein] reductase (NADPH) (n-C16:0), EC 1.3.1.10
   H+ + NADPH + trans-Hexadec-2-enoyl-[acyl-carrier protein] => NADP+ + Palmitoyl-ACP (n-C16:0ACP)  (cytoplasm)
   Genes: Micrococcus_luteus_RIT305__.RAST.CDS.1454

123. 3-oxoacyl-[acyl-carrier-protein] synthase (n-C18:0), EC 2.3.1.41
   H+ + Malonyl-[acyl-carrier protein] + Palmitoyl-ACP (n-C16:0ACP) => 3-Oxooctadecanoyl-[acyl-carrier protein] + acyl carrier protein + CO2  (cytoplasm)
   Genes: Micrococcus_luteus_RIT305__.RAST.CDS.274 and Micrococcus_luteus_RIT305__.RAST.CDS.272

124. 3-oxoacyl-[acyl-carrier-protein] reductase (n-C18:0), EC 1.1.1.100
   3-Oxooctadecanoyl-[acyl-carrier protein] + H+ + NADPH <=> (R)-3-Hydroxyoctadecanoyl-[acyl-carrier protein] + NADP+  (cytoplasm)
   Genes: Micrococcus_luteus_RIT305__.RAST.CDS.1453 or Micrococcus_luteus_RIT305__.RAST.CDS.1468

125. 3-hydroxyacyl-[acyl-carrier-protein] dehydratase (n-C18:0), EC 4.2.1.59
   (R)-3-Hydroxyoctadecanoyl-[acyl-carrier protein] => H2O + trans-octadec-2-enoyl-[acyl-carrier protein]  (cytoplasm)

126. enoyl-[acyl-carrier-protein] reductase (NADPH) (n-C18:0), EC 1.3.1.10
   H+ + NADPH + trans-octadec-2-enoyl-[acyl-carrier protein] => NADP+ + Octadecanoyl-ACP (n-C18:0ACP)  (cytoplasm)
   Genes: Micrococcus_luteus_RIT305__.RAST.CDS.1454

Genes: Micrococcus_luteus_RIT305__.RAST.CDS.1453, Micrococcus_luteus_RIT305__.RAST.CDS.1468, Micrococcus_luteus_RIT305__.RAST.CDS.274, Micrococcus_luteus_RIT305__.RAST.CDS.272, Micrococcus_luteus_RIT305__.RAST.CDS.1454, Micrococcus_luteus_RIT305__.RAST.CDS.1138, Micrococcus_luteus_RIT305__.RAST.CDS.1498, Micrococcus_luteus_RIT305__.RAST.CDS.1495, Micrococcus_luteus_RIT305__.RAST.CDS.1800, Micrococcus_luteus_RIT305__.RAST.CDS.578, Micrococcus_luteus_RIT305__.RAST.CDS.2408, Micrococcus_luteus_RIT305__.RAST.CDS.869, Micrococcus_luteus_RIT305__.RAST.CDS.1763, Micrococcus_luteus_RIT305__.RAST.CDS.2346, Micrococcus_luteus_RIT305__.RAST.CDS.2144, Micrococcus_luteus_RIT305__.RAST.CDS.847, Micrococcus_luteus_RIT305__.RAST.CDS.584, Micrococcus_luteus_RIT305__.RAST.CDS.576, Micrococcus_luteus_RIT305__.RAST.CDS.581, Micrococcus_luteus_RIT305__.RAST.CDS.1506